A KEGG organism pathway
Organism: Pochonia chlamydosporia (Eukaryotes > Fungi > Ascomycetes > Sordariomycetes)
The steps and any description are KEGG's general ones. This genome's genes are matched to them by orthology.

## Reaction sequence 1
(1) Glycine => 5-Aminolevulinate. Succinyl-CoA + Glycine <=> 5-Aminolevulinate + CoA + CO2 (R00830, EC 2.3.1.37). Catalysed by 5-aminolevulinate synthase: VFPPC_15558.
(2) 5-Aminolevulinate => Porphobilinogen. 2 5-Aminolevulinate <=> Porphobilinogen + 2 H2O (R00036, EC 4.2.1.24). Catalysed by porphobilinogen synthase: VFPPC_07323.
(3) Porphobilinogen => Hydroxymethylbilane. 4 Porphobilinogen + H2O <=> Hydroxymethylbilane + 4 Ammonia (R00084, EC 2.5.1.61). Catalysed by hydroxymethylbilane synthase: VFPPC_06727, VFPPC_14058.
(4) Hydroxymethylbilane => Uroporphyrinogen III. Hydroxymethylbilane <=> Uroporphyrinogen III + H2O (R03165, EC 4.2.1.75). Catalysed by uroporphyrinogen-III synthase: VFPPC_08167.
(5) Uroporphyrinogen III => Coproporphyrinogen III. Uroporphyrinogen III <=> Coproporphyrinogen III + 4 CO2 (R03197, EC 4.1.1.37). Catalysed by uroporphyrinogen decarboxylase: VFPPC_05481.
(6) Coproporphyrinogen III => Protoporphyrinogen IX. Coproporphyrinogen III + Oxygen <=> Protoporphyrinogen IX + 2 CO2 + 2 H2O (R03220, EC 1.3.3.3). Catalysed by coproporphyrinogen III oxidase: VFPPC_01092.
(7) Protoporphyrinogen IX => Protoporphyrin. Protoporphyrinogen IX + 3 Oxygen <=> Protoporphyrin + 3 Hydrogen peroxide (R03222, EC 1.3.3.4). Catalysed by protoporphyrinogen/coproporphyrinogen III oxidase: VFPPC_05563.
(8) Protoporphyrin => Heme. Protoporphyrin + Fe2+ <=> Heme + 2 H+ (R00310, EC 4.98.1.1). Catalysed by protoporphyrin/coproporphyrin ferrochelatase: VFPPC_03582.

## Reaction sequence 2 (genes listed for only part of it)
(1) L-Glutamate => L-Glutamyl-tRNA(Glu). tRNA(Glu) + L-Glutamate + ATP <=> L-Glutamyl-tRNA(Glu) + Diphosphate + AMP (R05578, EC 6.1.1.17). Catalysed by glutamyl-tRNA synthetase: VFPPC_08229, VFPPC_13976.
(2) L-Glutamyl-tRNA(Glu) => (S)-4-Amino-5-oxopentanoate. Reaction R04109. No gene is listed for this step.
(3) (S)-4-Amino-5-oxopentanoate => 5-Aminolevulinate. 5-Aminolevulinate <=> (S)-4-Amino-5-oxopentanoate (R02272, EC 5.4.3.8). Catalysed by glutamate-1-semialdehyde 2,1-aminomutase: VFPPC_00724.
(4) 5-Aminolevulinate => Porphobilinogen. Reaction R00036 (VFPPC_07323), as in step 2 of reaction sequence 1.
(5) Porphobilinogen => Hydroxymethylbilane. Reaction R00084 (VFPPC_06727, VFPPC_14058), as in step 3 of reaction sequence 1.
(6) Hydroxymethylbilane => Uroporphyrinogen III. Reaction R03165 (VFPPC_08167), as in step 4 of reaction sequence 1.
(7) Uroporphyrinogen III => Coproporphyrinogen III. Reaction R03197 (VFPPC_05481), as in step 5 of reaction sequence 1.
(8) Coproporphyrinogen III => Protoporphyrinogen IX. Reaction R03220 (VFPPC_01092), as in step 6 of reaction sequence 1.
(9) Protoporphyrinogen IX => Protoporphyrin. Reaction R03222 (VFPPC_05563), as in step 7 of reaction sequence 1.
(10) Protoporphyrin => Heme. Reaction R00310 (VFPPC_03582), as in step 8 of reaction sequence 1.

## Reaction sequence 3 (genes listed for only part of it)
(1) L-Glutamyl-tRNA(Glu) => (S)-4-Amino-5-oxopentanoate. Reaction R04109. No gene is listed for this step.
(2) (S)-4-Amino-5-oxopentanoate => 5-Aminolevulinate. Reaction R02272 (VFPPC_00724), as in step 3 of reaction sequence 2.
(3) 5-Aminolevulinate => Porphobilinogen. Reaction R00036 (VFPPC_07323), as in step 2 of reaction sequence 1.
(4) Porphobilinogen => Hydroxymethylbilane. Reaction R00084 (VFPPC_06727, VFPPC_14058), as in step 3 of reaction sequence 1.
(5) Hydroxymethylbilane => Uroporphyrinogen III. Reaction R03165 (VFPPC_08167), as in step 4 of reaction sequence 1.
(6) Uroporphyrinogen III => Precorrin 2. 2 S-Adenosyl-L-methionine + Uroporphyrinogen III <=> 2 S-Adenosyl-L-homocysteine + Precorrin 2 (R03194, EC 2.1.1.107). Catalysed by uroporphyrin-III C-methyltransferase: VFPPC_08629.
(7) Precorrin 2 => Sirohydrochlorin. Precorrin 2 + NAD+ <=> Sirohydrochlorin + NADH + H+ (R03947, EC 1.3.1.76). Catalysed by precorrin-2 dehydrogenase / sirohydrochlorin ferrochelatase: VFPPC_07187.
(8) Sirohydrochlorin => Siroheme. Siroheme + 2 H+ <=> Fe2+ + Sirohydrochlorin (R02864, EC 4.99.1.4). Catalysed by precorrin-2 dehydrogenase / sirohydrochlorin ferrochelatase: VFPPC_07187.

## Reaction sequence 4 (genes listed for only part of it)
(1) L-Glutamyl-tRNA(Glu) => (S)-4-Amino-5-oxopentanoate. Reaction R04109. No gene is listed for this step.
(2) (S)-4-Amino-5-oxopentanoate => 5-Aminolevulinate. Reaction R02272 (VFPPC_00724), as in step 3 of reaction sequence 2.
(3) 5-Aminolevulinate => Porphobilinogen. Reaction R00036 (VFPPC_07323), as in step 2 of reaction sequence 1.
(4) Porphobilinogen => Hydroxymethylbilane. Reaction R00084 (VFPPC_06727, VFPPC_14058), as in step 3 of reaction sequence 1.
(5) Hydroxymethylbilane => Uroporphyrinogen III. Reaction R03165 (VFPPC_08167), as in step 4 of reaction sequence 1.
(6) Uroporphyrinogen III => Coproporphyrinogen III. Reaction R03197 (VFPPC_05481), as in step 5 of reaction sequence 1.
(7) Coproporphyrinogen III => Coproporphyrin III. Coproporphyrinogen III + 3 Oxygen <=> Coproporphyrin III + 3 Hydrogen peroxide (R04178, EC 1.3.3.15). Catalysed by protoporphyrinogen/coproporphyrinogen III oxidase: VFPPC_05563.
(8) Coproporphyrin III => Fe-coproporphyrin III. Fe-coproporphyrin III + 2 H+ <=> Coproporphyrin III + Fe2+ (R11329, EC 4.99.1.9). Catalysed by protoporphyrin/coproporphyrin ferrochelatase: VFPPC_03582.
(9) Fe-coproporphyrin III => Heme. Reaction R11522. No gene is listed for this step.

## Further reactions
- Uroporphyrinogen I => Coproporphyrinogen I. Uroporphyrinogen I <=> Coproporphyrinogen I + 4 CO2 (R04972, EC 4.1.1.37). Catalysed by uroporphyrinogen decarboxylase: VFPPC_05481.
- Fe2+ => Fe3+. Oxygen + 4 Fe2+ + 4 H+ <=> 4 Fe3+ + 2 H2O (R00078, EC 1.16.3.1). Catalysed by frataxin: VFPPC_00958.
- Bilirubin => Biliverdin. 2 Bilirubin + Oxygen <=> 2 Biliverdin + 2 H2O (R02394, EC 1.3.3.5). Catalysed by bilirubin oxidase: VFPPC_05609.
- Heme => Cytochrome c. Cytochrome c <=> Apocytochrome c + Heme (R02480, EC 4.4.1.17). Catalysed by cytochrome c heme-lyase: VFPPC_13064, VFPPC_03328.
- Heme => Heme O. Heme + H2O + trans,trans-Farnesyl diphosphate <=> Heme O + Diphosphate (R07411, EC 2.5.1.141). Catalysed by heme o synthase: VFPPC_09731.
- Heme O => Heme A. Heme O + H2O + 2 Acceptor <=> Heme A + 2 Reduced acceptor (R07412, EC 1.17.99.9). Catalysed by heme a synthase: VFPPC_15381.

## Compounds on the reference map, across all species
L-Glutamate; Heme; Glycine; L-Threonine; Cobamide coenzyme; 5-Aminolevulinate; Bilirubin; Biliverdin; Cytochrome c; Cob(II)alamin; Siroheme; Cob(I)alamin; Porphobilinogen; Aquacob(III)alamin; Hydroxymethylbilane; Uroporphyrinogen III; Protoporphyrinogen IX; Hemoglobin; Chlorophyllide; Protoporphyrin; Precorrin 2; Uroporphyrin III; 4,5-Dioxopentanoate; Cyanocobalamin; Protochlorophyllide; L-Glutamyl-tRNA(Glu); Transferrin[Fe(II)]2; Dimethylbenzimidazole; Transferrin[Fe(III)]2; (R)-1-Aminopropan-2-ol; Coproporphyrinogen III; Aminoimidazole ribotide; Magnesium protoporphyrin; (S)-4-Amino-5-oxopentanoate; D-1-Aminopropan-2-ol O-phosphate; Magnesium protoporphyrin monomethyl ester; N1-(5-Phospho-alpha-D-ribosyl)-5,6-dimethylbenzimidazole; Chlorophyll a; Chlorophyll b; Uroporphyrinogen I; Uroporphyrin I; Coproporphyrinogen I; Coproporphyrin I; Coproporphyrin III; Precorrin 3A; Cobyrinate; Cobinamide; alpha-Ribazole; Coenzyme F430; Sirohydrochlorin; Apoferritin; Apotransferrin; Oxyhemoglobin; Myoglobin; Cytochrome a; Catalase; Peroxidase; (3Z)-Phycocyanobilin; Bilirubin beta-diglucuronide; L-Urobilinogen; I-Urobilinogen; D-Urobilinogen; L-Urobilin; Urobilin; D-Urobilin; Pheophytin a; Bacteriopheophytin; (3Z)-Phycoerythrobilin; (3Z)-Phytochromobilin; Precorrin 6Y; Precorrin 6X; Hydrogenobyrinate; Precorrin 3B; Precorrin 4; Precorrin 8X; Precorrin 5; Hydrogenobyrinate a,c diamide; Cob(II)yrinate a,c diamide; Cob(I)yrinate a,c diamide; Adenosyl cobyrinate a,c diamide; Adenosyl cobyrinate hexaamide; Adenosyl cobinamide; Adenosyl cobinamide phosphate; Adenosine-GDP-cobinamide; Bacteriochlorophyll a; Bacteriochlorophyll b; Cobalt-sirohydrochlorin; Cobalt-precorrin 4; Cobalt-precorrin 6; Cobalt-dihydro-precorrin 6; Cobalt-precorrin 8; 15,16-Dihydrobiliverdin; 13(1)-Hydroxy-magnesium-protoporphyrin IX 13-monomethyl ester; 13(1)-Oxo-magnesium-protoporphyrin IX 13-monomethyl ester; Divinylprotochlorophyllide; Divinyl chlorophyllide a; Divinylchlorophyll a; Zn-Bacteriochlorophyll a; L-Threonine O-3-phosphate; Fe2+; Fe3+; Heme A; Heme O; Cobalt-precorrin 5A; Cobalt-precorrin 5B; Cobalt-precorrin 7; 7(1)-Hydroxychlorophyllide a; Chlorophyllide b; Cobalt-factor III; Pheophorbide a; Red chlorophyll catabolite; Pyropheophorbide a; Primary fluorescent chlorophyll catabolite; 7(1)-Hydroxychlorophyll a; 3-Vinylbacteriochlorophyllide a; 3-Hydroxyethylbacteriochlorophyllide a; 3-Hydroxyethylchlorophyllide a; Bacteriochlorophyllide a; Bacteriochlorophyllide b; 8-Ethyl-12-methyl-3-vinylbacteriochlorophyllide d; Bacteriochlorophyllide d; Bacteriochlorophyllide c; Bacteriochlorophyll d; Bacteriochlorophyll c; Ferritin; 5-Oxo-delta-bilirubin; Geranylgeranyl bacteriochlorophyllide a; Fe-coproporphyrin III; 8,12-Diethyl-3-vinylbacteriochlorophyllide d; 12-Ethyl-8-propyl-3-vinylbacteriochlorophyllide d; 12-Ethyl-8-isobutyl-3-vinylbacteriochlorophyllide d; 8-Ethyl-12-methylbacteriochlorophyllide d; 8,12-Diethylbacteriochlorophyllide d; 12-Ethyl-8-propylbacteriochlorophyllide d; 12-Ethyl-8-isobutylbacteriochlorophyllide d; Geranylgeranyl bacteriochlorophyllide b; Nickel-sirohydrochlorin; Nickel-sirohydrochlorin a,c-diamide; 15,17(3)-Seco-F430-17(3)-acid; Bacteriochlorophyllide e; Biliverdin-IX-delta; Biliverdin-IX-beta; 5-Hydroxybenzimidazole; 12,18-Didecarboxysiroheme; Dihydro-heme d1; Heme d1; 5-Methoxybenzimidazole; 5-Methoxy-6-methylbenzimidazole

This pathway is Porphyrin metabolism - Pochonia chlamydosporia.
KEGG pathway pchm00860
Class: Metabolism > Metabolism of cofactors and vitamins

Porphyrins are a group of chemical compounds with the backbone ring structure consisting of four linked pyrrole units. Metal complexes of porphyrins, as well as those of corrinoids with the one-carbon shorter ring structure, play important biological roles. They include iron-containing heme, magnesium-containing chlorophyll, nickel-containing coenzyme F430 and cobalt-containing cobamide (such as vitamin B12 coenzyme) as shown in this map.

## Modules complete in this genome
- Heme biosynthesis, animals and fungi, glycine => heme (M00868)

## Related pathways
- Purine metabolism; Alanine, aspartate and glutamate metabolism; Glycine, serine and threonine metabolism; Riboflavin metabolism
